Pyruvate metabolism in Parvularcula bermudensis HTCC2503
Subsystem of EMBL GEMs Parvularcula bermudensis HTCC2503, a genome-scale metabolic model of Parvularcula bermudensis HTCC2503. It holds 6 reactions and 4 genes.
The model file names no subsystems; reactions are grouped by the subsystem or pathway that their identifiers have in BiGG, VMH, KEGG or MetaCyc, so a group may be only a fragment of its pathway.

1. Acetyl-CoA synthetase, EC 6.2.1.1
   Acetate + ATP + CoA => Acetyl-CoA + AMP + Diphosphate  (cytosol)
   Genes: WP_013300522.1 or WP_013300866.1

2. Succinyl-CoA:acetate CoA transferase, EC 2.8.3.18
   Acetate + Succinyl-CoA <=> Acetyl-CoA + Succinate  (cytosol)

3. Aldose reductase (acetol)
   Acetol + H+ + NADPH => (S)-Propane-1,2-diol + NADP+  (cytosol)

4. D-Lactaldehyde NAD+ oxidoreductase (glutathione-formylating)
   Reduced glutathione + D-Lactaldehyde + NAD+ <=> H+ + (R)-S-Lactoylglutathione + NADH  (cytosol)
   Genes: WP_013299816.1

5. Alcohol dehydrogenase  reverse rxn  acetaldehyde   ethanol, EC 1.1.1.71
   Acetaldehyde + H+ + NADH => Ethanol + NAD+  (cytosol)
   Genes: WP_013301190.1

6. Alcohol dehydrogenase (ethanol), EC 1.1.1.71
   Ethanol + NAD+ <=> Acetaldehyde + H+ + NADH  (cytosol)
   Genes: WP_013299816.1 or WP_013301190.1